# Lipoic acid metabolism - Actinomyces urogenitalis
KEGG pathway auo00785
Organism: Actinomyces urogenitalis (Prokaryotes > Bacteria > Actinomycetota > Actinomyces)
Derived from the reference map by orthology, which does not show that the pathway is active here.
Only part of this genome's gene assignments is listed here.
Class: Metabolism > Metabolism of cofactors and vitamins

## Pyruvate oxidation, pyruvate => acetyl-CoA (module M00307, complete in this genome)
Step 1: Pyruvate + Thiamin diphosphate => 2-(alpha-Hydroxyethyl)thiamine diphosphate. Pyruvate + Thiamin diphosphate <=> 2-(alpha-Hydroxyethyl)thiamine diphosphate + CO2 (R00014, EC 1.2.4.1). Catalysed by pyruvate dehydrogenase E1 component: aceE (R3I39_09080).
Step 2: 2-(alpha-Hydroxyethyl)thiamine diphosphate + Enzyme N6-(lipoyl)lysine <=> [Dihydrolipoyllysine-residue acetyltransferase] S-acetyldihydrolipoyllysine + Thiamin diphosphate (R03270, EC 1.2.4.1). Catalysed by pyruvate dehydrogenase E1 component: aceE.
Step 3: [Dihydrolipoyllysine-residue acetyltransferase] S-acetyldihydrolipoyllysine => Acetyl-CoA + Enzyme N6-(dihydrolipoyl)lysine. Acetyl-CoA + Enzyme N6-(dihydrolipoyl)lysine <=> CoA + [Dihydrolipoyllysine-residue acetyltransferase] S-acetyldihydrolipoyllysine (R02569, EC 2.3.1.12). Catalysed by pyruvate dehydrogenase E2 component (dihydrolipoyllysine-residue acetyltransferase): sucB (R3I39_08950).
Alternative to steps 1-3: Pyruvate => Acetyl-CoA. Pyruvate + CoA + NAD+ <=> Acetyl-CoA + CO2 + NADH + H+ (R00209, EC 1.2.1.104). Catalysed by pyruvate dehydrogenase E1 component: aceE; dihydrolipoyl dehydrogenase: lpdA (R3I39_08945); pyruvate dehydrogenase E2 component (dihydrolipoyllysine-residue acetyltransferase): sucB.
Step 4: Enzyme N6-(dihydrolipoyl)lysine <=> Enzyme N6-(lipoyl)lysine. Enzyme N6-(dihydrolipoyl)lysine + NAD+ <=> Enzyme N6-(lipoyl)lysine + NADH + H+ (R07618, EC 1.8.1.4). Catalysed by dihydrolipoyl dehydrogenase: lpdA.

## Lipoic acid biosynthesis, plants and bacteria, octanoyl-ACP => dihydrolipoyl-E2/H (module M00881, complete in this genome)
Step 1: Octanoyl-[acp] => [Lipoyl-carrier protein E2]-N6-octanoyl-L-lysine. Octanoyl-[acp] + Lipoyl-carrier protein E2 <=> [Lipoyl-carrier protein E2]-N6-octanoyl-L-lysine + Acyl-carrier protein (R12427, EC 2.3.1.181). Catalysed by lipoyl(octanoyl) transferase: lipB (R3I39_08970).
Step 2: [Lipoyl-carrier protein E2]-N6-octanoyl-L-lysine => Enzyme N6-(dihydrolipoyl)lysine. [Lipoyl-carrier protein E2]-N6-octanoyl-L-lysine + [Fe-S] cluster scaffold protein carrying a [4Fe-4S]2+ cluster + 2 S-Adenosyl-L-methionine + 2 Reduced [2Fe-2S] ferredoxin + 8 H+ <=> Enzyme N6-(dihydrolipoyl)lysine + [Fe-S] cluster scaffold protein + 2 Hydrogen sulfide + 4 Fe2+ + 2 L-Methionine + 2 5'-Deoxyadenosine + 2 Oxidized [2Fe-2S] ferredoxin (R12423, EC 2.8.1.8). Catalysed by lipoyl synthase: lipA (R3I39_08975).
Step 3: From the substrate of step 1: Octanoyl-[acp] => [Glycine cleavage system H]-N6-octanoyl-L-lysine. Octanoyl-[acp] + Glycine cleavage system H <=> [Glycine cleavage system H]-N6-octanoyl-L-lysine + Acyl-carrier protein (R12428, EC 2.3.1.181). Catalysed by lipoyl(octanoyl) transferase: lipB.
Step 4: [Glycine cleavage system H]-N6-octanoyl-L-lysine => Dihydrolipoylprotein. [Glycine cleavage system H]-N6-octanoyl-L-lysine + [Fe-S] cluster scaffold protein carrying a [4Fe-4S]2+ cluster + 2 S-Adenosyl-L-methionine + 2 Reduced [2Fe-2S] ferredoxin + 8 H+ <=> Dihydrolipoylprotein + [Fe-S] cluster scaffold protein + 2 Hydrogen sulfide + 4 Fe2+ + 2 L-Methionine + 2 5'-Deoxyadenosine + 2 Oxidized [2Fe-2S] ferredoxin (R12424, EC 2.8.1.8). Catalysed by lipoyl synthase: lipA.

## Glycine cleavage system (module M00621, complete in this genome)
Step 1: Glycine + Lipoylprotein <=> [Protein]-S8-aminomethyldihydrolipoyllysine + CO2 (R03425, EC 1.4.4.2). Catalysed by glycine cleavage system P protein (glycine dehydrogenase): gcvP (R3I39_06890).
Step 2: [Protein]-S8-aminomethyldihydrolipoyllysine + Tetrahydrofolate <=> Dihydrolipoylprotein + 5,10-Methylenetetrahydrofolate + Ammonia (R04125, EC 2.1.2.10). Catalysed by glycine cleavage system T protein (aminomethyltransferase): R3I39_06885.
Step 3: Dihydrolipoylprotein <=> Lipoylprotein. Dihydrolipoylprotein + NAD+ <=> Lipoylprotein + NADH + H+ (R03815, EC 1.8.1.4). Catalysed by dihydrolipoyl dehydrogenase: lpdA.
Step 4: From the substrate of step 2: Glycine + Tetrahydrofolate => Ammonia + 5,10-Methylenetetrahydrofolate. Glycine + Tetrahydrofolate + NAD+ <=> 5,10-Methylenetetrahydrofolate + Ammonia + CO2 + NADH + H+ (R01221, EC 1.4.1.27). Catalysed by glycine cleavage system P protein (glycine dehydrogenase): gcvP; dihydrolipoyl dehydrogenase: lpdA; glycine cleavage system T protein (aminomethyltransferase): R3I39_06885; glycine cleavage system H protein: gcvH (R3I39_06880).

## Further reactions
2-Oxoglutarate + Thiamin diphosphate => 3-Carboxy-1-hydroxypropyl-ThPP. 2-Oxoglutarate + Thiamin diphosphate <=> 3-Carboxy-1-hydroxypropyl-ThPP + CO2 (R00621, EC 1.2.4.2). Catalysed by multifunctional 2-oxoglutarate metabolism enzyme: R3I39_05140.
3-Carboxy-1-hydroxypropyl-ThPP + Enzyme N6-(lipoyl)lysine <=> [Dihydrolipoyllysine-residue succinyltransferase] S-succinyldihydrolipoyllysine + Thiamin diphosphate (R03316, EC 1.2.4.2). Catalysed by multifunctional 2-oxoglutarate metabolism enzyme: R3I39_05140.
[Dihydrolipoyllysine-residue succinyltransferase] S-succinyldihydrolipoyllysine => Succinyl-CoA + Enzyme N6-(dihydrolipoyl)lysine. Succinyl-CoA + Enzyme N6-(dihydrolipoyl)lysine <=> CoA + [Dihydrolipoyllysine-residue succinyltransferase] S-succinyldihydrolipoyllysine (R02570, EC 2.3.1.61). Catalysed by multifunctional 2-oxoglutarate metabolism enzyme: R3I39_05140.

## Modules complete in this genome
Glycine cleavage system (M00621)
Pyruvate oxidation, pyruvate => acetyl-CoA (M00307)
Lipoic acid biosynthesis, plants and bacteria, octanoyl-ACP => dihydrolipoyl-E2/H (M00881)
